Organism: Chryseobacterium potabilaquae. Proteins placed by automatic annotation (unreviewed entries).

Sub-pathway: phosphatidylethanolamine from CDP-diacylglycerol
Step 2 of 2: phosphatidylserine decarboxylase (EC 4.1.1.65). Genes: psd_2 (CHRY9293_02967, A0A6N4X752)
  a 1,2-diacyl-sn-glycero-3-phospho-L-serine + H(+) = a 1,2-diacyl-sn-glycero-3-phosphoethanolamine + CO2 [RHEA:20828]

Pathway: phosphatidylethanolamine biosynthesis (phospholipid metabolism) in Chryseobacterium potabilaquae.
